MapMan bin: Phytohormone action > cytokinin > perception and signal transduction > receptor protein (AHK)
Species: Eucalyptus grandis
Database: MapMan bin assignment (PLAZA 5.0)
Identifier: 11.4.2.1
Parent bin: Phytohormone action > cytokinin > perception and signal transduction

Genes assigned to this bin (4):
LOC104433685, LOC104433019, LOC104415677, LOC104434623
